Glycerolipid metabolism - Eubacterium ventriosum
KEGG pathway evn00561
Organism: Eubacterium ventriosum (Prokaryotes > Bacteria > Clostridia > Eubacterium)
Genes are placed on KEGG's reference pathway by orthology. The organism may not use every step.
Class: Metabolism > Lipid metabolism

## Reactions
- Glycerol => sn-Glycerol 3-phosphate. ATP + Glycerol <=> ADP + sn-Glycerol 3-phosphate (R00847, EC 2.7.1.30). Catalysed by glycerol kinase: glpK (NQ558_00225).
- D-Glycerate => 2-Phospho-D-glycerate. D-Glycerate + ATP <=> 2-Phospho-D-glycerate + ADP (R08572, EC 2.7.1.165). Catalysed by glycerate 2-kinase: NQ558_04805.
- Acyl-[acyl-carrier protein] => Acyl phosphate. Acyl-[acyl-carrier protein] + Orthophosphate <=> Acyl phosphate + Acyl-carrier protein (R12240, EC 2.3.1.274). Catalysed by phosphate acyltransferase: plsX (NQ558_08310).
